UMP biosynthesis via de novo pathway in Rhodococcus spelaei

Class: Pyrimidine metabolism. Proteins placed by automatic annotation (unreviewed entries).

Sub-pathway: (S)-dihydroorotate from bicarbonate
Step 1 of 3: carbamoyl-phosphate synthase (glutamine-hydrolyzing) (EC 6.3.5.5); glutaminase (EC 3.5.1.2). Genes: carA (FK531_18050, A0A541B279)
  hydrogencarbonate + L-glutamine + 2 ATP + H2O = carbamoyl phosphate + L-glutamate + 2 ADP + phosphate + 2 H(+) [RHEA:18633]
  L-glutamine + H2O = L-glutamate + NH4(+) [RHEA:15889]
Step 1 of 3: carbamoyl-phosphate synthase (glutamine-hydrolyzing) (EC 6.3.5.5); carbamoyl-phosphate synthase (ammonia) (EC 6.3.4.16). Genes: carB (FK531_18055, A0A541B265)
  hydrogencarbonate + L-glutamine + 2 ATP + H2O = carbamoyl phosphate + L-glutamate + 2 ADP + phosphate + 2 H(+) [RHEA:18633]
  hydrogencarbonate + NH4(+) + 2 ATP = carbamoyl phosphate + 2 ADP + phosphate + 2 H(+) [RHEA:18029]
Step 2 of 3: aspartate carbamoyltransferase (EC 2.1.3.2). Genes: pyrB (FK531_18035, A0A541B249)
  carbamoyl phosphate + L-aspartate = N-carbamoyl-L-aspartate + phosphate + H(+) [RHEA:20013]
Step 3 of 3: dihydroorotase (EC 3.5.2.3). Genes: pyrC (FK531_18040, A0A541B252)
  (S)-dihydroorotate + H2O = N-carbamoyl-L-aspartate + H(+) [RHEA:24296]

Sub-pathway: orotate from (S)-dihydroorotate (quinone route)
Step 1 of 1: dihydroorotate dehydrogenase (quinone) (EC 1.3.5.2). Genes: pyrD (FK531_15240, A0A541B808)
  (S)-dihydroorotate + a quinone = orotate + a quinol [RHEA:30187]

Sub-pathway: UMP from orotate
Step 1 of 2: orotate phosphoribosyltransferase (EC 2.4.2.10). Genes: pyrE (FK531_11100, A0A541BAC7)
  orotidine 5'-phosphate + diphosphate = orotate + 5-phospho-alpha-D-ribose 1-diphosphate [RHEA:10380]
Step 2 of 2: orotidine-5'-phosphate decarboxylase (EC 4.1.1.23). Genes: pyrF (FK531_18060, A0A541B287)
  orotidine 5'-phosphate + H(+) = UMP + CO2 [RHEA:11596]
